# Protein biosynthesis > translation initiation > Pre-Initiation Complex (PIC) module > eIF3 mRNA-to-PIC binding complex > component eIF3i

Organism: Tarenaya hassleriana
Source: MapMan bin assignment (PLAZA 5.0)

Genes assigned to this bin (2):
- THA.LOC104800464
- THA.LOC104826461

Identifier: 17.4.1.3.9
Parent bin: Protein biosynthesis > translation initiation > Pre-Initiation Complex (PIC) module > eIF3 mRNA-to-PIC binding complex
